CoA synthesis in Alistipes onderdonkii ERR1022461
Subsystem of AGORA2 Alistipes onderdonkii ERR1022461, a genome-scale metabolic model of Alistipes onderdonkii ERR1022461, version 2.01. It holds 10 reactions and 7 genes.

1. acyl-carrier protein synthase (ACPS1), EC 2.7.8.7
   apoprotein + CoA → acyl carrier protein + H+ + adenosine 3,5-bismonophosphate(4-)  (cytosol)
   MetaNetX MNXR81542

2. 3-methyl-2-oxobutanoate hydroxymethyltransferase (MOHMT), EC 2.1.2.11
   3-methyl-2-oxobutanoate + H2O + 5,10-Methylenetetrahydrofolate → 2-Dehydropantoate + 5,6,7,8-Tetrahydrofolate  (cytosol)
   Genes: ERR1022461.contigs.RAST.CDS.2319
   MetaNetX MNXR3626

3. 2 dehydropantoate 2 reductase (DPRr), EC 1.1.1.169
   2-Dehydropantoate + H+ + NADPH ⇌ NADP+ + (R)-Pantoate  (cytosol)
   Genes: ERR1022461.contigs.RAST.CDS.109
   MetaNetX MNXR1788

4. pantothenate synthase (PANTS), EC 6.3.2.1
   beta-alanine + ATP + (R)-Pantoate → AMP + H+ + (R)-Pantothenate + Diphosphate  (cytosol)
   Genes: ERR1022461.contigs.RAST.CDS.2480
   MetaNetX MNXR4088

5. Pantothenate Kinase (PNTK), EC 2.7.1.33
   ATP + (R)-Pantothenate → D-4-Phosphopantothenate + ADP + H+  (cytosol)
   Genes: ERR1022461.contigs.RAST.CDS.2527
   Rhea 16376; KEGG R03018; MetaNetX MNXR103050

6. Phosphopantothenate-Cysteine Ligase (PPNCL3), EC 6.3.2.-, 6.3.2.5
   D-4-Phosphopantothenate + ATP + L-cysteine → N-((R)-4-Phosphopantothenoyl)-L-cysteine + AMP + H+ + Diphosphate  (cytosol)
   Genes: ERR1022461.contigs.RAST.CDS.1749
   Rhea 25159; KEGG R04230; MetaNetX MNXR103120

7. Phosphopantothenoylcysteine Decarboxylase (PPCDC), EC 4.1.1.36
   N-((R)-4-Phosphopantothenoyl)-L-cysteine + H+ → CO2 + Pantetheine 4-phosphate  (cytosol)
   Genes: ERR1022461.contigs.RAST.CDS.1749 and ERR1022461.contigs.RAST.CDS.1749
   Rhea 16796; KEGG R03269; MetaNetX MNXR103098

8. Phosphopantetheine Adenylyltransferase (Ec 2.7.7.3) (PTPAT)
   ATP + H+ + Pantetheine 4-phosphate → Dephospho-CoA + Diphosphate  (cytosol)
   Genes: ERR1022461.contigs.RAST.CDS.1576
   MetaNetX MNXR4514

9. Dephospho Coenzyme A Kinase (DPCOAK), EC 2.7.1.24
   ATP + Dephospho-CoA → ADP + CoA + H+  (cytosol)
   Genes: ERR1022461.contigs.RAST.CDS.543
   Rhea 18248; KEGG R00130; MetaNetX MNXR97762

10. (R)-4-Phosphopantothenate:L-Cysteine Ligase Ec:6.3.2.5 (r0671)
   D-4-Phosphopantothenate + CTP + L-cysteine → N-((R)-4-Phosphopantothenoyl)-L-cysteine + CMP + H+ + Diphosphate  (cytosol)
   Genes: ERR1022461.contigs.RAST.CDS.1749
   MetaNetX MNXR4400

Genes: ERR1022461.contigs.RAST.CDS.543, ERR1022461.contigs.RAST.CDS.109, ERR1022461.contigs.RAST.CDS.2319, ERR1022461.contigs.RAST.CDS.2480, ERR1022461.contigs.RAST.CDS.2527, ERR1022461.contigs.RAST.CDS.1749, ERR1022461.contigs.RAST.CDS.1576